Organism: Roseovarius indicus. Proteins placed by automatic annotation (unreviewed entries).

Sub-pathway: heme A from heme O
Step 1 of 1: heme a synthase (EC 1.17.99.9). Genes: ctaA (XM52_08575, A0A0T5PAL3)
  Fe(II)-heme o + 2 A + H2O = Fe(II)-heme a + 2 AH2 [RHEA:63388]

Pathway: heme A biosynthesis (porphyrin-containing compound metabolism) in Roseovarius indicus.
